# Carbohydrate metabolism > starch metabolism > degradation > sugar translocation > glucose transporter (GlcT)

Organism: Digitaria exilis
Source: MapMan bin assignment (PLAZA 5.0)

Genes assigned to this bin (2):
- Dexi5A01G0007780
- Dexi5B01G0008300

Identifier: 3.2.3.4.2
Parent bin: Carbohydrate metabolism > starch metabolism > degradation > sugar translocation
